Organism: Magnolia biondii
Source: MapMan bin assignment (PLAZA 5.0)

Genes assigned to this bin (1):
- MBI16_g37217_MAGBIO

MapMan bin: RNA processing > RNA surveillance > exosome complex > associated co-factor activities > Nuclear Exosome Targeting (NEXT) activation complex > RNA helicase component MTR4/HEN2
Identifier: 16.4.1.2.3.1
Parent bin: RNA processing > RNA surveillance > exosome complex > associated co-factor activities > Nuclear Exosome Targeting (NEXT) activation complex
